# Protein translocation > chloroplast > inner envelope TIC translocation system

Organism: Solanum lycopersicum
Source: MapMan bin assignment (MapMan store resource 539)

Protein translocation > chloroplast > inner envelope TIC translocation system > TIC-20 complex (13):
- LOC101247099 (protein TIC 100)
- LOC101255724 (protein TIC 56, chloroplastic)
- LOC101258263 (protein TIC 20-I, chloroplastic)
- LOC101263407 (protein TIC 20-I, chloroplastic)
- q2mi42
- Solyc00g500042
- Solyc00g500043
- Solyc00g500088
- Solyc00g500125
- Solyc00g500126
- Solyc00g500278
- Solyc00g500324
- Solyc09g015470

Protein translocation > chloroplast > inner envelope TIC translocation system > translocation channel (Tic110) (1):
LOC101267641

Protein translocation > chloroplast > inner envelope TIC translocation system > co-chaperone (Tic40) (1):
- LOC101251351 (protein TIC 40, chloroplastic)

Protein translocation > chloroplast > inner envelope TIC translocation system > AAA-ATPase motor complex (37):
LOC101254686 LOC101256833 LOC101258831 LOC101258932 p61242 Solyc00g500037 Solyc00g500046 Solyc00g500081 Solyc00g500128 Solyc00g500147 Solyc00g500148 Solyc00g500198 Solyc00g500239 Solyc00g500304 Solyc00g500327 Solyc01g017110 Solyc01g017290 Solyc02g011920 Solyc02g014790 Solyc03g013490 Solyc03g078010 Solyc04g024540 Solyc04g024580 Solyc04g039770 Solyc04g050840
Solyc08g029400 Solyc09g031820 Solyc09g031840 Solyc09g061465 Solyc09g091070 Solyc10g019000 Solyc11g021063 Solyc11g021067 Solyc11g062050 Solyc11g063577 Solyc12g035790 Solyc12g044400

Protein translocation > chloroplast > inner envelope TIC translocation system > redox regulon complex (8):
- LOC101245302 (protein TIC 62, chloroplastic)
- LOC101252762 (protein TIC 55, chloroplastic)
- LOC101255321 (short-chain dehydrogenase TIC 32, chloroplastic)
- LOC101258230 (short-chain dehydrogenase TIC 32, chloroplastic-like)
- LOC101261938 (short-chain dehydrogenase TIC 32, chloroplastic-like)
- Solyc03g025370
- Solyc03g025390
- Solyc03g025410

Protein translocation > chloroplast > inner envelope TIC translocation system > regulatory factor (Tic22) (2):
LOC101251926 LOC101255688

Protein translocation > chloroplast > inner envelope TIC translocation system > TOC-TIC interconnecting protein (Tic236) (1):
- Solyc08g067860

Identifier: 23.1.3
Parent bin: Protein translocation > chloroplast
Child terms with annotated genes: Protein translocation > chloroplast > inner envelope TIC translocation system > TIC-20 complex (13); Protein translocation > chloroplast > inner envelope TIC translocation system > translocation channel (Tic110) (1); Protein translocation > chloroplast > inner envelope TIC translocation system > co-chaperone (Tic40) (1); Protein translocation > chloroplast > inner envelope TIC translocation system > AAA-ATPase motor complex (37); Protein translocation > chloroplast > inner envelope TIC translocation system > redox regulon complex (8); Protein translocation > chloroplast > inner envelope TIC translocation system > regulatory factor (Tic22) (2); Protein translocation > chloroplast > inner envelope TIC translocation system > TOC-TIC interconnecting protein (Tic236) (1)
